MapMan bin: Chromatin organisation > nucleosome remodeling > ISWI chromatin remodeling complexes > ISWI-CRA complex > component RINGLET/RLT
Species: Trochodendron aralioides
Database: MapMan bin assignment (PLAZA 5.0)
Identifier: 12.4.2.3.1
Parent bin: Chromatin organisation > nucleosome remodeling > ISWI chromatin remodeling complexes > ISWI-CRA complex

Genes assigned to this bin (3):
- TAR627G0298
- TAR626G0121
- TAR626G0101
